# Armc9
Organism: Mus musculus (translated from human by orthology)
Evidence: text mining, prediction, high-throughput screens or automatic expansion of pathway diagrams; not curated as such by hand
Identifier: Q9D2I5
Protein name: LisH domain-containing protein ARMC9

Text-mined or predicted regulation:
Transcription factors without a cited paper, each regulates transcription of Armc9: Bach2, Bhlhe22, Gata1, Myod1, Nfe2, Spi1, Terf1 [ReMap, DoRothEA confidence D]; Cebpa, Ctcf, E2f1, E2f4, Esr1, Ets1, Fos, Foxa1, Gata2, Gata3, Hnf4a, Mitf, Sox2, Stat1, Tfap2c, Vdr, Znf263 [PAZAR, DoRothEA confidence D]; Ep300 [ENCODE-distal]; Mafk, Usf1 [ENCODE-proximal]; Rfx1 [HOCOMOCO, ReMap, DoRothEA confidence C]